Organism: Digitaria exilis
Source: MapMan bin assignment (PLAZA 5.0)

Genes assigned to this bin (5):
Dexi3A01G0001480, Dexi1A01G0007530, Dexi1B01G0007360, Dexi8A01G0001490, Dexi8B01G0001380

MapMan bin: Cell cycle organisation > mitosis and meiosis > sister chromatid separation > spindle assembly checkpoint machinery > checkpoint protein (MAD3/BUBR1)
Identifier: 13.3.4.5.5
Parent bin: Cell cycle organisation > mitosis and meiosis > sister chromatid separation > spindle assembly checkpoint machinery
